Type VI secretion system in Natrialba magadii ATCC 43099

Genome GCF_000025625.1 (Euryarchaeota); 2 of 25 orthologous groups present.

- TssI, Type VI secretion system spike component VgrG/TssI (COG3501): NMAG_RS03630 (WP_004216536.1, 248 aa)
- PAAR, Type VI secretion system tip component, contains N-terminal Pro-Ala-Ala-Arg (PAAR) domain (COG4104): NMAG_RS03625 (WP_004216535.1, 96 aa)
Not found in this genome: TssA (COG3515), TssB (COG3516), TssC (COG3517), TssD (COG3157), TssE (COG3518), TssF (COG3519), TssG (COG3520), TssJ (COG3521), TssK (COG3522), TssL (COG3455), TssM (COG3523), TssN (COG6047), TssO (COG6048), Fha1 (COG3456), TagF (COG3913), TagJ (COG4455), TagO (COG6040), Tai4 (COG6045), Tsi6 (COG6042), Tsi6 (COG6043), TsiV (COG6046), Tae4 (COG6044), VasL (COG6041)
